One subsystem of EMBL GEMs Geodermatophilus nigrescens DSM 45408, a genome-scale metabolic model of Geodermatophilus nigrescens DSM 45408: 11 reactions and 5 genes.
The model file names no subsystems; reactions are grouped by the subsystem or pathway that their identifiers have in BiGG, VMH, KEGG or MetaCyc, so a group may be only a fragment of its pathway.

reaction | equation | compartment | EC | gene rule | PMID
Murein D,D-carboxypeptidase (murein5p3p) (periplasm) | H2O + Two linked disacharide pentapeptide and tripeptide murein units (uncrosslinked, middle of chain) -> D-Alanine + Two linked disacharide tetrapeptide and tripeptide murein units (uncrosslinked, middle of chain) | periplasm | 3.4.16.4 | WP_083628186.1 | -
Murein L,D-carboxypeptidase (murein4p3p) (periplasm) | H2O + Two linked disacharide tetrapeptide and tripeptide murein units (uncrosslinked, middle of chain) -> D-Alanine + Two linked disacharide tripeptide murein units (uncrosslinked, middle of chain) | periplasm | 3.4.17.13 | - | -
Murein polymerizing transglycosylase | 2 Undecaprenyl-diphospho-N-acetylmuramoyl-(N-acetylglucosamine)-L-ala-D-glu-meso-2,6-diaminopimeloyl-D-ala-D-ala [cytosol] -> 2 H+ [cytosol] + 2 Undecaprenyl diphosphate [cytosol] + Two linked disacharide pentapeptide murein units (uncrosslinked, middle of chain) [periplasm] | several | - | WP_073422093.1 or WP_073422465.1 or WP_083628953.1 or (WP_073422233.1 and WP_073422465.1) or (WP_073422233.1 and WP_083628953.1) | -
Murein crosslinking transpeptidase 1A:(A2pm->D-ala) (periplasm) | Two linked disacharide pentapeptide murein units (uncrosslinked, middle of chain) -> D-Alanine + Two disacharide linked murein units, pentapeptide crosslinked tetrapeptide (A2pm->D-ala) (middle of chain) | periplasm | - | WP_073422093.1 or WP_073422465.1 or WP_083628953.1 | -
Murein D,D-carboxypeptidase (murein5px4p) (periplasm) | H2O + Two disacharide linked murein units, pentapeptide crosslinked tetrapeptide (A2pm->D-ala) (middle of chain) -> D-Alanine + Two disacharide linked murein units, tetrapeptide corsslinked tetrapeptide (A2pm->D-ala) (middle of chain) | periplasm | 3.4.16.4 | WP_083628186.1 | -
Murein crosslinking transpeptidase 1B:(A2pm->A2pm) (periplasm) | Two linked disacharide pentapeptide murein units (uncrosslinked, middle of chain) -> D-Alanyl-D-alanine + Two disacharide linked murein units, pentapeptide corsslinked tripeptide (A2pm->A2pm) (middle of chain) | periplasm | - | WP_073422093.1 or WP_073422465.1 or WP_083628953.1 | -
Murein D,D-carboxypeptidase (murein5p5p) (periplasm) | H2O + Two linked disacharide pentapeptide murein units (uncrosslinked, middle of chain) -> D-Alanine + Two linked disacharide pentapeptide and tetrapeptide murein units (uncrosslinked, middle of chain) | periplasm | 3.4.16.4 | WP_083628186.1 | -
Murein D,D-carboxypeptidase (murein5p4p) (periplasm) | H2O + Two linked disacharide pentapeptide and tetrapeptide murein units (uncrosslinked, middle of chain) -> D-Alanine + Two linked disacharide tetrapeptide murein units (uncrosslinked, middle of chain) | periplasm | 3.4.16.4 | WP_083628186.1 | -
Murein polymerizing transglycosylase 2 (three linked units) | Undecaprenyl-diphospho-N-acetylmuramoyl-(N-acetylglucosamine)-L-ala-D-glu-meso-2,6-diaminopimeloyl-D-ala-D-ala [cytosol] + Two linked disacharide pentapeptide murein units (uncrosslinked, middle of chain) [periplasm] -> H+ [cytosol] + Undecaprenyl diphosphate [cytosol] + Three linked disacharide pentapeptide murein units (uncrosslinked, middle of chain) [periplasm] | several | - | WP_073422465.1 or WP_083628953.1 or (WP_073422233.1 and WP_073422465.1) or (WP_073422233.1 and WP_083628953.1) | -
Murein crosslinking transpeptidase 1A:(A2pm->D-ala) (periplasm) | Three linked disacharide pentapeptide murein units (uncrosslinked, middle of chain) -> 2 D-Alanine + Three disacharide linked murein units (pentapeptide crosslinked tetrapeptide (A2pm->D-ala) tetrapeptide corsslinked tetrapeptide (A2pm->D-ala)) (middle of chain) | periplasm | - | WP_073422093.1 or WP_073422465.1 or WP_083628953.1 | -
Murein D,D-carboxypeptidase (murein5px4px4p) (periplasm) | H2O + Three disacharide linked murein units (pentapeptide crosslinked tetrapeptide (A2pm->D-ala) tetrapeptide corsslinked tetrapeptide (A2pm->D-ala)) (middle of chain) -> D-Alanine + Three disacharide linked murein units (tetrapeptide crosslinked tetrapeptide (A2pm->D-ala) & tetrapeptide corsslinked tetrapeptide (A2pm->D-ala)) (middle of chain) | periplasm | 3.4.16.4 | WP_083628186.1 | -

Genes: WP_073422093.1, WP_073422465.1, WP_083628953.1, WP_083628186.1, WP_073422233.1

Subsystem: Murein Biosynthesis